Redox homeostasis > ascorbate-based redox regulation > ascorbate metabolism > L-gulose and D-gluconorate biosynthesis pathways > L-gulono-1,4-lactone oxidase (GULLO)
Cardamine hirsuta, MapMan bin assignment (PLAZA 5.0)

Identifier: 10.5.6.2.1
Parent bin: Redox homeostasis > ascorbate-based redox regulation > ascorbate metabolism > L-gulose and D-gluconorate biosynthesis pathways

Genes assigned to this bin (5):
- CARHR142100
- CARHR152160
- CARHR142070
- CARHR270110
- CARHR201680
